Organism: Morus notabilis
Source: PlantRegMap
Method: promoter scan with the factor's binding motif, no further support

Genes with the motif in their promoter (162):
40S, L484_000241, L484_000312, L484_000618, L484_000658, L484_000663, L484_000699, L484_000710, L484_000958, L484_001200, L484_001380, L484_001579, L484_001670, L484_002753, L484_002879, L484_003401, L484_003570, L484_003917, L484_003968, L484_004110, L484_004111, L484_004193, L484_004270, L484_004573, L484_004650,
L484_004880, L484_005016, L484_005219, L484_005685, L484_005774, L484_005889, L484_005906, L484_006274, L484_006555, L484_006705, L484_006971, L484_007034, L484_007035, L484_007438, L484_007439, L484_007504, L484_007515, L484_007659, L484_007831, L484_007832, L484_007903, L484_008255, L484_008279, L484_008678, L484_008808,
L484_009144, L484_009563, L484_009911, L484_009927, L484_009955, L484_010191, L484_010228, L484_010464, L484_010931, L484_010945, L484_011251, L484_011368, L484_011632, L484_011951, L484_012260, L484_012305, L484_012598, L484_012612, L484_012847, L484_012905, L484_012977, L484_013103, L484_013558, L484_013819, L484_014096,
L484_014234, L484_014583, L484_014605, L484_014786, L484_014988, L484_015005, L484_015182, L484_015585, L484_015619, L484_015769, L484_015928, L484_016216, L484_016334, L484_016368, L484_016369, L484_016370, L484_016371, L484_016404, L484_016555, L484_016568, L484_016632, L484_016634, L484_016785, L484_016787, L484_016980,
L484_016981, L484_017428, L484_017432, L484_017594, L484_017640, L484_017641, L484_017644, L484_017740, L484_017781, L484_017887, L484_017918, L484_018093, L484_018094, L484_018141, L484_018202, L484_018490, L484_018587, L484_018821, L484_018970, L484_019411, L484_019455, L484_019785, L484_020023, L484_020544, L484_020761,
L484_021104, L484_021371, L484_021382, L484_022172, L484_022531, L484_023120, L484_024016, L484_024204, L484_024205, L484_024474, L484_024517, L484_024846, L484_024906, L484_024920, L484_024936, L484_025174, L484_025175, L484_025271, L484_025313, L484_025558, L484_025963, L484_026555, L484_026616, L484_026663, L484_026684,
L484_026761, L484_026797, L484_026929, L484_027020, L484_027172, L484_027174, L484_027432, L484_027477, L484_027624, L484_027780, L484_027794, L484_028058

Regulon: L484_004870 targets
